Organism: Pseudomonas vranovensis. Proteins placed by automatic annotation (unreviewed entries).

Member: thymidylate synthase (EC 2.1.1.45). Genes: thyA (BHU25_03230, A0A423DXQ1)
  dUMP + (6R)-5,10-methylene-5,6,7,8-tetrahydrofolate = 7,8-dihydrofolate + dTMP [RHEA:12104]

Pathway: dTTP biosynthesis (pyrimidine metabolism) in Pseudomonas vranovensis.
